# VEGF signaling pathway - Dasypus novemcinctus (nine-banded armadillo)
KEGG pathway dnm04370
Organism: Dasypus novemcinctus (nine-banded armadillo) (Eukaryotes > Animals > Mammals > other Eutheria)
Derived from the reference map by orthology, which does not show that the pathway is active here.
Class: Environmental Information Processing > Signal transduction

There is now much evidence that VEGFR-2 is the major mediator of VEGF-driven responses in endothelial cells and it is considered to be a crucial signal transducer in both physiologic and pathologic angiogenesis. The binding of VEGF to VEGFR-2 leads to a cascade of different signaling pathways, resulting in the up-regulation of genes involved in mediating the proliferation and migration of endothelial cells and promoting their survival and vascular permeability. For example, the binding of VEGF to VEGFR-2 leads to dimerization of the receptor, followed by intracellular activation of the PLCgamma;PKC-Raf kinase-MEK-mitogen-activated protein kinase (MAPK) pathway and subsequent initiation of DNA synthesis and cell growth, whereas activation of the phosphatidylinositol 3' -kinase (PI3K)-Akt pathway leads to increased endothelial-cell survival. Activation of PI3K, FAK, and p38 MAPK is implicated in cell migration signaling.

[Interactions and regulation (reference wiring, genes placed by orthology)]
VEGFA activates KDR.
KDR activates SH2D2A, PLCG1/PLCG2, SHC2, PTK2, PXN, CDC42, PIK3CB group (PIK3CB, PIK3CD, PIK3CA, PIK3R3, PIK3R2, PIK3R1) and SRC.
PLCG1/PLCG2 activates PPP3CC group (PPP3CC, PPP3CA, PPP3CB, PPP3R2), PLA2G4B group (PLA2G4B, PLA2G4F, PLA2G4D, PLA2G4E, PLA2G4A) and NOS3 via Calcium cation.
PLCG1/PLCG2 activates PRKCA/PRKCB/PRKCG via Diacylglycerol.
PLCG1/PLCG2 binds SH2D2A.
PRKCA/PRKCB/PRKCG activates RAF1.
PRKCA/PRKCB/PRKCG activates SPHK1/SPHK2 by phosphorylation.
SPHK1/SPHK2 acts indirectly on HRAS group (HRAS, KRAS, NRAS, 101414240 [NRAS]).
HRAS group activates RAF1.
RAF1 activates MAP2K1/MAP2K2 by phosphorylation.
MAP2K1/MAP2K2 activates MAPK1/MAPK3 by phosphorylation.
MAPK1/MAPK3 activates PLA2G4B group.
PPP3CC group activates NFATC2 by dephosphorylation.
NFATC2 induces expression of PTGS2.
SRC activates PIK3CB group.
PIK3CB group activates RAC1/RAC2/RAC3 and AKT2/AKT3/AKT1 via Phosphatidylinositol-3,4,5-trisphosphate.
AKT2/AKT3/AKT1 activates NOS3 by phosphorylation.
AKT2/AKT3/AKT1 inhibits CASP9 and BAD by phosphorylation.
CDC42 activates MAPK12 group (MAPK12, MAPK11, MAPK14, MAPK13).
MAPK12 group activates MAPKAPK2/MAPKAPK3 by phosphorylation.
MAPKAPK2/MAPKAPK3 activates HSPB1 by phosphorylation.

[Genes]
PLCG1 (101411498): 1-phosphatidylinositol 4,5-bisphosphate phosphodiesterase gamma-1 [K01116; EC 3.1.4.11]
KRAS (101412233): GTPase KRas isoform X4 [K07827]
PLA2G4B (101413986): cytosolic phospholipase A2 [K16342; EC 3.1.1.4]
RAC3 (101414043): ras-related C3 botulinum toxin substrate 3 [K07861]
101414240: LOW QUALITY PROTEIN: GTPase NRas-like [K07828]
BAD (101414407): bcl2-associated agonist of cell death [K02158]
MAPKAPK2 (101415355): MAP kinase-activated protein kinase 2 isoform X2 [K04443; EC 2.7.11.1]
MAPK12 (101415496): mitogen-activated protein kinase 12 isoform X2 [K04441; EC 2.7.11.24]
MAPK11 (101416217): mitogen-activated protein kinase 11 isoform X1 [K04441; EC 2.7.11.24]
NFATC2 (101417008): nuclear factor of activated T-cells, cytoplasmic 2 isoform X1 [K17332]
VEGFA (101418722): vascular endothelial growth factor A [K05448]
AKT2 (101419022): RAC-beta serine/threonine-protein kinase isoform X1 [K04456; EC 2.7.11.1]
HRAS (101419480): GTPase HRas isoform X1 [K02833]
PPP3CC (101420075): LOW QUALITY PROTEIN: serine/threonine-protein phosphatase 2B catalytic subunit gamma isoform [K04348; EC 3.1.3.16]
PTK2 (101420176): focal adhesion kinase 1 isoform X1 [K05725; EC 2.7.10.2]
MAP2K2 (101420546): mitogen-activated protein kinase kinase 2 [K04369; EC 2.7.12.2]
RAC1 (101421086): LOW QUALITY PROTEIN: ras-related C3 botulinum toxin substrate 1 [K04392]
RAF1 (101421211): RAF proto-oncogene serine/threonine-protein kinase isoform X1 [K04366; EC 2.7.11.1]
CDC42 (101421534): cell division control protein 42 homolog isoform X1 [K04393]
PRKCB (101421680): protein kinase C beta type isoform X1 [K19662; EC 2.7.11.13]
HSPB1 (101422899): heat shock protein beta-1 [K04455]
PIK3R3 (101423744): phosphatidylinositol 3-kinase regulatory subunit gamma [K02649]
SPHK1 (101424126): sphingosine kinase 1 [K04718; EC 2.7.1.91]
MAPK14 (101425795): mitogen-activated protein kinase 14 isoform X1 [K04441; EC 2.7.11.24]
SRC (101426457): proto-oncogene tyrosine-protein kinase Src [K05704; EC 2.7.10.2]
SH2D2A (101426601): SH2 domain-containing protein 2A isoform X1 [K08273]
MAPK13 (101426841): mitogen-activated protein kinase 13 isoform X2 [K04441; EC 2.7.11.24]
KDR (101426854): vascular endothelial growth factor receptor 2 [K05098; EC 2.7.10.1]
PIK3CB (101426945): phosphatidylinositol 4,5-bisphosphate 3-kinase catalytic subunit beta isoform [K00922; EC 2.7.1.153]
PPP3CA (101427629): serine/threonine-protein phosphatase 2B catalytic subunit alpha isoform isoform X1 [K04348; EC 3.1.3.16]
PLCG2 (101428386): LOW QUALITY PROTEIN: 1-phosphatidylinositol 4,5-bisphosphate phosphodiesterase gamma-2 [K05859; EC 3.1.4.11]
AKT3 (101428799): RAC-gamma serine/threonine-protein kinase isoform X1 [K04456; EC 2.7.11.1]
PLA2G4F (101429662): cytosolic phospholipase A2 zeta [K16342; EC 3.1.1.4]
MAPK1 (101430570): mitogen-activated protein kinase 1 [K04371; EC 2.7.11.24]
NRAS (101430817): GTPase NRas [K07828]
PLA2G4D (101430983): LOW QUALITY PROTEIN: cytosolic phospholipase A2 delta [K16342; EC 3.1.1.4]
PLA2G4E (101431430): cytosolic phospholipase A2 epsilon [K16342; EC 3.1.1.4]
CASP9 (101432519): caspase-9 [K04399; EC 3.4.22.62]
PIK3R2 (101433347): phosphatidylinositol 3-kinase regulatory subunit beta [K02649]
NOS3 (101433723): LOW QUALITY PROTEIN: nitric oxide synthase, endothelial [K13242; EC 1.14.13.39]
MAP2K1 (101435268): dual specificity mitogen-activated protein kinase kinase 1 isoform X1 [K04368; EC 2.7.12.2]
PIK3R1 (101435351): phosphatidylinositol 3-kinase regulatory subunit alpha isoform X1 [K02649]
PXN (101435491): paxillin isoform X1 [K05760]
MAPK3 (101435742): mitogen-activated protein kinase 3 [K04371; EC 2.7.11.24]
PPP3CB (101435854): serine/threonine-protein phosphatase 2B catalytic subunit beta isoform isoform X1 [K04348; EC 3.1.3.16]
PTGS2 (101438934): prostaglandin G/H synthase 2 [K11987; EC 1.14.99.1]
PLA2G4A (101439353): cytosolic phospholipase A2 [K16342; EC 3.1.1.4]
PPP3R2 (101440970): calcineurin subunit B type 2 [K06268]
RAC2 (101443248): Ras-related C3 botulinum toxin substrate 2 [K07860]
PIK3CD (101443761): phosphatidylinositol 4,5-bisphosphate 3-kinase catalytic subunit delta isoform isoform X1 [K00922; EC 2.7.1.153]
PIK3CA (101444276): phosphatidylinositol 4,5-bisphosphate 3-kinase catalytic subunit alpha isoform [K00922; EC 2.7.1.153]
AKT1 (101445813): RAC-alpha serine/threonine-protein kinase [K04456; EC 2.7.11.1]
SPHK2 (101446304): sphingosine kinase 2 isoform X1 [K04718; EC 2.7.1.91]
SHC2 (101447321): SHC-transforming protein 2 [K17447]
PRKCG (101447351): protein kinase C gamma type isoform X1 [K19663; EC 2.7.11.13]
MAPKAPK3 (101447774): MAP kinase-activated protein kinase 3 [K04444; EC 2.7.11.1]
PRKCA (101447838): protein kinase C alpha type isoform X1 [K02677; EC 2.7.11.13]

[Compounds on the reference map, across all species]
Calcium cation; Diacylglycerol; Nitric oxide; D-myo-Inositol 1,4,5-trisphosphate; Prostaglandin I2; Phosphatidylinositol-3,4,5-trisphosphate

[Related pathways]
Arachidonic acid metabolism; MAPK signaling pathway; Calcium signaling pathway; PI3K-Akt signaling pathway; Focal adhesion
